Organism: Polaribacter MED152, genome GCF_000152945.2 (Bacteroidota); 3 of 10 orthologous groups of one pathway present.

- AcoB, Pyruvate/2-oxoglutarate/acetoin dehydrogenase complex, dehydrogenase (E1) component, beta subunit (COG0022; EC 1.2.4.1): MED152_RS02180 (WP_015480213.1, 663 aa), MED152_RS04895 (WP_015480750.1, 817 aa), MED152_RS11765 (WP_015482112.1, 325 aa)
- AceF, Pyruvate/2-oxoglutarate dehydrogenase complex, dihydrolipoamide acyltransferase (E2) component (COG0508; EC 2.3.1.12): MED152_RS03325 (WP_015480442.1, 551 aa), MED152_RS04125 (WP_015480604.1, 445 aa), MED152_RS07900 (WP_015481339.1, 407 aa)
- AcoA, TPP-dependent pyruvate or acetoin dehydrogenase subunit alpha (COG1071; EC 1.2.4.1): MED152_RS02180 (WP_015480213.1, 663 aa), MED152_RS03320 (WP_015480441.1, 329 aa), MED152_RS04895 (WP_015480750.1, 817 aa)
Not found in this genome: PorA (COG0674), PorB (COG1013), PorG (COG1014), PorD (COG1144), PflD (COG1882), AceE (COG2609), PDC1 (COG3961)

Pathway or system: Pyruvate oxidation.
